Cell Envelope Biosynthesis in Bifidobacterium reuteri DSM 23975
Subsystem of EMBL GEMs Bifidobacterium reuteri DSM 23975, a genome-scale metabolic model of Bifidobacterium reuteri DSM 23975. It holds 47 reactions and 29 genes.
The model file names no subsystems; reactions are grouped by the subsystem or pathway that their identifiers have in BiGG, VMH, KEGG or MetaCyc, so a group may be only a fragment of its pathway.

reaction | equation | compartment | EC | gene rule | PMID
D-alanine-D-alanine ligase (reversible) | 2 D-Alanine + ATP <-> ADP + D-Alanyl-D-alanine + H+ + Phosphate | cytosol | 6.3.2.4 | WP_044089399.1 | -
UDP-N-acetylmuramoyl-L-alanyl-D-glutamyl-meso-2,6-diaminopimeloyl-D-alanyl-D-alanine synthetase | D-Alanyl-D-alanine + ATP + UDP-N-acetylmuramoyl-L-alanyl-D-gamma-glutamyl-meso-2,6-diaminopimelate -> ADP + H+ + Phosphate + UDP-N-acetylmuramoyl-L-alanyl-D-glutamyl-meso-2,6-diaminopimeloyl-D-alanyl-D-alanine | cytosol | 6.3.2.10 | WP_044088777.1 | -
Phospho-N-acetylmuramoyl-pentapeptide-transferase (meso-2,6-diaminopimelate) | Undecaprenyl phosphate + UDP-N-acetylmuramoyl-L-alanyl-D-glutamyl-meso-2,6-diaminopimeloyl-D-alanyl-D-alanine -> Undecaprenyl-diphospho-N-acetylmuramoyl-L-alanyl-D-glutamyl-meso-2,6-diaminopimeloyl-D-alanyl-D-alanine + UMP | cytosol | 2.7.8.13 | WP_044088778.1 | -
UDP-N-acetylglucosamine-N-acetylmuramyl-(pentapeptide)pyrophosphoryl-undecaprenol N-acetylglucosamine transferase | UDP-N-acetyl-D-glucosamine + Undecaprenyl-diphospho-N-acetylmuramoyl-L-alanyl-D-glutamyl-meso-2,6-diaminopimeloyl-D-alanyl-D-alanine -> H+ + Undecaprenyl-diphospho-N-acetylmuramoyl-(N-acetylglucosamine)-L-ala-D-glu-meso-2,6-diaminopimeloyl-D-ala-D-ala + UDP | cytosol | 2.4.1.227 | WP_044088781.1 | -
PBP substrate translocator | Undecaprenyl-diphospho-N-acetylmuramoyl-(N-acetylglucosamine)-L-ala-D-glu-meso-2,6-diaminopimeloyl-D-ala-D-ala [cytosol] <-> Undecaprenyl-diphospho-N-acetylmuramoyl-(N-acetylglucosamine)-L-ala-D-glu-meso-2,6-diaminopimeloyl-D-ala-D-ala [extracellular space] | several | - | WP_044089515.1 | -
Ethanolamine ammonia-lyase | Ethanolamine -> Acetaldehyde + Ammonium | cytosol | 4.3.1.7 | - | -
Fatty-acid-CoA thioesterase (hexadecanoate) | H2O + Palmitoyl-CoA (n-C16:0CoA) -> Coenzyme A + H+ + Hexadecanoate (n-C16:0) | cytosol | 3.1.2.22 | WP_044089024.1 | -
Acyl-[acyl-carrier-protein] synthetase  (n-C16:0) | Acyl carrier protein + ATP + Hexadecanoate (n-C16:0) -> AMP + Palmitoyl-ACP (n-C16:0ACP) + Diphosphate | cytosol | 6.2.1.20 | - | -
Fatty-acid-CoA thioesterase (hexanoate) | H2O + Hexanoyl-CoA (n-C6:0CoA) -> Coenzyme A + H+ + Hexanoate (n-C6:0) | cytosol | - | WP_044089024.1 | -
Fatty-acid-CoA thioesterase (octanoate) | H2O + Octanoyl-CoA (n-C8:0CoA) -> Coenzyme A + H+ + Octanoate (n-C8:0) | cytosol | - | WP_044089024.1 | -
Fatty-acid-CoA ligase (tetradecanoate transport via vectoral Co-A coupling) | ATP [cytosol] + Coenzyme A [cytosol] + H+ [periplasm] + Tetradecanoate (n-C14:0) [periplasm] -> AMP [cytosol] + H+ [cytosol] + Diphosphate [cytosol] + Tetradecanoyl-CoA (n-C14:0CoA) [cytosol] | several | - | - | -
Fatty-acid-CoA thioesterase (tetradecanoate) | H2O + Tetradecanoyl-CoA (n-C14:0CoA) -> Coenzyme A + H+ + Tetradecanoate (n-C14:0) | cytosol | 3.1.2.2 | WP_044089024.1 | -
Fatty-acid-CoA ligase (hexadecenoate transport via vectoral Co-A coupling) | ATP [cytosol] + Coenzyme A [cytosol] + H+ [periplasm] + Hexadecenoate (n-C16:1) [periplasm] -> AMP [cytosol] + H+ [cytosol] + Hexadecenoyl-CoA (n-C16:1CoA) [cytosol] + Diphosphate [cytosol] | several | - | - | -
Fatty-acid-CoA thioesterase (hexadecenoate) | H2O + Hexadecenoyl-CoA (n-C16:1CoA) -> Coenzyme A + H+ + Hexadecenoate (n-C16:1) | cytosol | - | WP_044089024.1 | -
Fatty-acid-CoA ligase (octadecanoate transport via vectoral Co-A coupling) | ATP [cytosol] + Coenzyme A [cytosol] + H+ [periplasm] + Octadecanoate (n-C18:0) [periplasm] -> AMP [cytosol] + H+ [cytosol] + Diphosphate [cytosol] + Stearoyl-CoA (n-C18:0CoA) [cytosol] | several | - | - | -
Fatty-acid-CoA thioesterase (octadecanoate) | H2O + Stearoyl-CoA (n-C18:0CoA) -> Coenzyme A + H+ + Octadecanoate (n-C18:0) | cytosol | 3.1.2.2 | WP_044089024.1 | -
Acyl-[acyl-carrier-protein] synthetase  (n-C18:0) | Acyl carrier protein + ATP + Octadecanoate (n-C18:0) -> AMP + Octadecanoyl-ACP (n-C18:0ACP) + Diphosphate | cytosol | 6.2.1.20 | - | -
Fatty-acid-CoA ligase (octadecenoate transport via vectoral Co-A coupling) | ATP [cytosol] + Coenzyme A [cytosol] + H+ [periplasm] + Octadecenoate (n-C18:1) [periplasm] -> AMP [cytosol] + H+ [cytosol] + Octadecenoyl-CoA (n-C18:1CoA) [cytosol] + Diphosphate [cytosol] | several | - | - | -
Fatty-acid-CoA thioesterase (octadecenoate) | H2O + Octadecenoyl-CoA (n-C18:1CoA) -> Coenzyme A + H+ + Octadecenoate (n-C18:1) | cytosol | - | WP_044089024.1 | -
Glucosamine-1-phosphate N-acetyltransferase | Acetyl-CoA + D-Glucosamine 1-phosphate -> N-Acetyl-D-glucosamine 1-phosphate + Coenzyme A + H+ | cytosol | 2.3.1.157 | WP_044088501.1 | -
UDP-N-acetylglucosamine diphosphorylase | N-Acetyl-D-glucosamine 1-phosphate + H+ + UTP -> Diphosphate + UDP-N-acetyl-D-glucosamine | cytosol | 2.7.7.23 | WP_044088501.1 | -
UDP-N-acetylglucosamine 1-carboxyvinyltransferase | Phosphoenolpyruvate + UDP-N-acetyl-D-glucosamine -> Phosphate + UDP-N-acetyl-3-O-(1-carboxyvinyl)-D-glucosamine | cytosol | 2.5.1.7 | WP_044089887.1 | -
UDP-N-acetylenolpyruvoylglucosamine reductase | H+ + Nicotinamide adenine dinucleotide phosphate - reduced + UDP-N-acetyl-3-O-(1-carboxyvinyl)-D-glucosamine -> Nicotinamide adenine dinucleotide phosphate + UDP-N-acetylmuramate | cytosol | 1.3.1.98 | WP_044089133.1 | -
UDP-N-acetylmuramoyl-L-alanine synthetase | L-Alanine + ATP + UDP-N-acetylmuramate -> ADP + H+ + Phosphate + UDP-N-acetylmuramoyl-L-alanine | cytosol | 6.3.2.8 | WP_044088908.1 | -
UDP-N-acetylmuramoyl-L-alanyl-D-glutamate synthetase | ATP + D-Glutamate + UDP-N-acetylmuramoyl-L-alanine -> ADP + H+ + Phosphate + UDP-N-acetylmuramoyl-L-alanyl-D-glutamate | cytosol | 6.3.2.9 | WP_044088779.1 | -
UDP-N-acetylmuramoyl-L-alanyl-D-glutamyl-meso-2,6-diaminopimelate synthetase | Meso-2,6-Diaminoheptanedioate + ATP + UDP-N-acetylmuramoyl-L-alanyl-D-glutamate -> ADP + H+ + Phosphate + UDP-N-acetylmuramoyl-L-alanyl-D-gamma-glutamyl-meso-2,6-diaminopimelate | cytosol | 6.3.2.13 | WP_044088808.1 or WP_044089417.1 | -
Alpha-D-glucose cytidylyltransferase | CTP + D-Glucose 1-phosphate + H+ <-> Diphosphate + CDP-glucose | cytosol | 2.7.7.33 | - | -
CDP glucose 4 6 dehydratase | CDP-glucose -> H2O + CDP-4-dehydro-6-deoxy-D-glucose | cytosol | 4.2.1.45 | - | -
CDP 4 dehydro 6 deoxyglucose reductase | H+ + Nicotinamide adenine dinucleotide - reduced + CDP-4-dehydro-6-deoxy-D-glucose -> H2O + Nicotinamide adenine dinucleotide + CDP-4-dehydro-3-6-dideoxy-D-glucose | cytosol | - | - | -
CDP abequose synthase | H+ + Nicotinamide adenine dinucleotide - reduced + CDP-4-dehydro-3-6-dideoxy-D-glucose -> Nicotinamide adenine dinucleotide + CDP-abequose | cytosol | - | - | -
Abequosyl transferase | CDP-abequose + Undecaprenyl diphosphate galactose-rhamnose-mannose -> CDP + H+ + Undecaprenyl diphosphate galactose-rhamnose-mannose-abequose | cytosol | - | - | -
O-antigen Acetyl-Transferase | Acetyl-CoA + Undecaprenyl diphosphate galactose-rhamnose-mannose-abequose -> Coenzyme A + Undecaprenyl diphosphate galactose-rhamnose-mannose-abequose-acetyl | cytosol | - | - | -
Glucose-1-phosphate thymidylyltransferase | DTTP + D-Glucose 1-phosphate + H+ -> DTDPglucose + Diphosphate | cytosol | 2.7.7.24 | WP_044089842.1 or WP_044089847.1 or WP_044090497.1 | -
DTDPglucose 4,6-dehydratase | DTDPglucose -> DTDP-4-dehydro-6-deoxy-D-glucose + H2O | cytosol | 4.2.1.46 | WP_044089845.1 or WP_044095958.1 | -
DTDP-4-dehydrorhamnose 3,5-epimerase | DTDP-4-dehydro-6-deoxy-D-glucose -> DTDP-4-dehydro-6-deoxy-L-mannose | cytosol | 5.1.3.13 | - | -
DTDP-4-dehydrorhamnose reductase | DTDP-4-dehydro-6-deoxy-L-mannose + H+ + Nicotinamide adenine dinucleotide phosphate - reduced -> DTDP-L-rhamnose + Nicotinamide adenine dinucleotide phosphate | cytosol | 1.1.1.133 | WP_044090499.1 or WP_044095946.1 | -
Rhamnosyl transferase | DTDP-L-rhamnose + Undecaprenyl diphosphate galactose -> DTDP + H+ + Undecaprenyl diphosphate galactose-rhamnose | cytosol | - | - | -
Mannosyl transferase | GDP-D-mannose + Undecaprenyl diphosphate galactose-rhamnose -> GDP + H+ + Undecaprenyl diphosphate galactose-rhamnose-mannose | cytosol | - | - | -
UTP-glucose-1-phosphate uridylyltransferase (irreversible) | D-Glucose 1-phosphate + H+ + UTP -> Diphosphate + UDPglucose | cytosol | 2.7.7.9 | WP_044090269.1 | -
UDPglucose 6-dehydrogenase | H2O + 2 Nicotinamide adenine dinucleotide + UDPglucose -> 3 H+ + 2 Nicotinamide adenine dinucleotide - reduced + UDP-D-glucuronate | cytosol | 1.1.1.22 | WP_044090610.1 | -
Glutamine-fructose-6-phosphate transaminase | D-Fructose 6-phosphate + L-Glutamine -> D-Glucosamine 6-phosphate + L-Glutamate | cytosol | 2.6.1.16 | WP_044090127.1 or WP_044090185.1 | -
Phosphoglucosamine mutase | D-Glucosamine 1-phosphate <-> D-Glucosamine 6-phosphate | cytosol | 5.4.2.10 | WP_044088932.1 or WP_044090115.1 | -
Glutamate racemase | D-Glutamate <-> L-Glutamate | cytosol | 5.1.1.3 | WP_044090025.1 | -
Mannose-1-phosphate guanylyltransferase (GDP) | GDP + H+ + D-Mannose 1-phosphate -> GDP-D-mannose + Phosphate | cytosol | 2.7.7.22 | - | -
Myo-inositol 1-phosphatase | H2O + 1D-myo-Inositol 1-phosphate -> Myo-Inositol + Phosphate | cytosol | 3.1.3.25 | WP_044088679.1 | -
Undecaprenyl-diphosphatase | H2O + Undecaprenyl diphosphate -> H+ + Phosphate + Undecaprenyl phosphate | cytosol | - | WP_044088215.1 | -
Undecaprenol-phosphate galactosephosphotransferase | 2 H+ + Undecaprenyl phosphate + UDPgalactose -> UMP + Undecaprenyl diphosphate galactose | cytosol | - | - | -

Genes: WP_044089399.1, WP_044089024.1, WP_044088501.1, WP_044089842.1, WP_044089847.1, WP_044090497.1, WP_044090269.1, WP_044090127.1, WP_044090185.1, WP_044090025.1, WP_044088679.1, WP_044088778.1, WP_044088932.1, WP_044090115.1, WP_044090499.1, WP_044095946.1, WP_044089845.1, WP_044095958.1, WP_044088808.1, WP_044089417.1, WP_044089515.1, WP_044089887.1, WP_044088781.1, WP_044088779.1, WP_044088908.1, WP_044089133.1, WP_044088215.1, WP_044090610.1, WP_044088777.1